# Glycerolipid metabolism - Jonesia denitrificans
KEGG pathway jde00561
Organism: Jonesia denitrificans (Prokaryotes > Bacteria > Actinomycetota > Jonesia)
Genes are placed on KEGG's reference pathway by orthology. The organism may not use every step.
Class: Metabolism > Lipid metabolism

Reactions
- 1-Acyl-sn-glycerol 3-phosphate => Phosphatidate. Phosphatidate + CoA <=> 1-Acyl-sn-glycerol 3-phosphate + Acyl-CoA (R02241, EC 2.3.1.51). Catalysed by 1-acyl-sn-glycerol-3-phosphate acyltransferase: Jden_1439.
- sn-Glycerol 3-phosphate => Glycerol. sn-Glycerol 3-phosphate + H2O <=> Glycerol + Orthophosphate (R00841, EC 3.1.3.21). Catalysed by glycerol-1-phosphatase: Jden_1122.
- Glycerol => sn-Glycerol 3-phosphate. ATP + Glycerol <=> ADP + sn-Glycerol 3-phosphate (R00847, EC 2.7.1.30). Catalysed by glycerol kinase: Jden_0485.
- Digalactosyl-diacylglycerol => 1,2-Diacyl-3-beta-D-galactosyl-sn-glycerol. Digalactosyl-diacylglycerol + H2O <=> 1,2-Diacyl-3-beta-D-galactosyl-sn-glycerol + D-Galactose (R04470, EC 3.2.1.22). Catalysed by alpha-galactosidase: Jden_0514, Jden_2479.
- Glycerone => Glycerone phosphate. Phosphoenolpyruvate + Glycerone <=> Pyruvate + Glycerone phosphate (R01012, EC 2.7.1.121). Catalysed by phosphoenolpyruvate---glycerone phosphotransferase subunit DhaK: Jden_0972; phosphoenolpyruvate---glycerone phosphotransferase subunit DhaL: Jden_0973; phosphoenolpyruvate---glycerone phosphotransferase subunit DhaM: Jden_0974.
- D-Glyceraldehyde <=> D-Glycerate. D-Glyceraldehyde + NAD+ + H2O <=> D-Glycerate + NADH + H+ (R01752, EC 1.2.1.3). Catalysed by aldehyde dehydrogenase (NAD+): Jden_1965.
- D-Glycerate => 2-Phospho-D-glycerate. D-Glycerate + ATP <=> 2-Phospho-D-glycerate + ADP (R08572, EC 2.7.1.165). Catalysed by glycerate 2-kinase: Jden_1457.
- Glycerol <=> D-Glyceraldehyde. Glycerol + NADP+ <=> D-Glyceraldehyde + NADPH + H+ (R01041, EC 1.1.1.2). Catalysed by alcohol dehydrogenase (NADP+): Jden_0114.
